Organism: Streptomyces dysideae. Proteins placed by automatic annotation (unreviewed entries).

Sub-pathway: 2,5-dioxopentanoate from D-glucarate
Step 2 of 2: 5-dehydro-4-deoxyglucarate dehydratase (EC 4.2.1.41). Genes: AQJ91_02545 (A0A117S2H4)
  5-dehydro-4-deoxy-D-glucarate + H(+) = 2,5-dioxopentanoate + CO2 + H2O [RHEA:24608]

Pathway: D-glucarate degradation (carbohydrate acid metabolism) in Streptomyces dysideae.
